IMP biosynthesis via de novo pathway in Circaetus pectoralis

Class: Purine metabolism. Proteins placed by automatic annotation (unreviewed entries).

Sub-pathway: 5-amino-1-(5-phospho-D-ribosyl)imidazole from N(2)-formyl-N(1)-(5-phospho-D-ribosyl)glycinamide
Step 2 of 2: phosphoribosylformylglycinamidine cyclo-ligase (EC 6.3.3.1); phosphoribosylamine--glycine ligase (EC 6.3.4.13); phosphoribosylglycinamide formyltransferase 1 (EC 2.1.2.2). Genes: Gart (CIRPEC_R11425, A0A7L4A5U8)
  2-formamido-N(1)-(5-O-phospho-beta-D-ribosyl)acetamidine + ATP = 5-amino-1-(5-phospho-beta-D-ribosyl)imidazole + ADP + phosphate + H(+) [RHEA:23032]
  5-phospho-beta-D-ribosylamine + glycine + ATP = N(1)-(5-phospho-beta-D-ribosyl)glycinamide + ADP + phosphate + H(+) [RHEA:17453]
  N(1)-(5-phospho-beta-D-ribosyl)glycinamide + (6R)-10-formyltetrahydrofolate = N(2)-formyl-N(1)-(5-phospho-beta-D-ribosyl)glycinamide + (6S)-5,6,7,8-tetrahydrofolate + H(+) [RHEA:15053]

Sub-pathway: 5-amino-1-(5-phospho-D-ribosyl)imidazole-4-carboxamide from 5-amino-1-(5-phospho-D-ribosyl)imidazole-4-carboxylate
Step 2 of 2: adenylosuccinate lyase (EC 4.3.2.2). Genes: Adsl (CIRPEC_R03338, A0A7L3ZU64)
  (2S)-2-[5-amino-1-(5-phospho-beta-D-ribosyl)imidazole-4-carboxamido]succinate = 5-amino-1-(5-phospho-beta-D-ribosyl)imidazole-4-carboxamide + fumarate [RHEA:23920]
  N(6)-(1,2-dicarboxyethyl)-AMP = fumarate + AMP [RHEA:16853]

Sub-pathway: IMP from 5-formamido-1-(5-phospho-D-ribosyl)imidazole-4-carboxamide
Step 1 of 1: IMP cyclohydrolase (EC 3.5.4.10); phosphoribosylaminoimidazolecarboxamide formyltransferase (EC 2.1.2.3). Genes: Atic (CIRPEC_R09775, A0A7L3ZRU8)
  IMP + H2O = 5-formamido-1-(5-phospho-D-ribosyl)imidazole-4-carboxamide [RHEA:18445]
  (6R)-10-formyltetrahydrofolate + 5-amino-1-(5-phospho-beta-D-ribosyl)imidazole-4-carboxamide = 5-formamido-1-(5-phospho-D-ribosyl)imidazole-4-carboxamide + (6S)-5,6,7,8-tetrahydrofolate [RHEA:22192]
  10-formyldihydrofolate + 5-amino-1-(5-phospho-beta-D-ribosyl)imidazole-4-carboxamide = 5-formamido-1-(5-phospho-D-ribosyl)imidazole-4-carboxamide + 7,8-dihydrofolate [RHEA:59144]

Not placed at a step:
Other members. Genes: Airc (CIRPEC_R10262, A0A7L4AHG6)
